Chorismate biosynthesis in Brachyspira pilosicoli P43/6/78

Class: Metabolic intermediate biosynthesis. Proteins placed by automatic annotation (unreviewed entries).

Sub-pathway: chorismate from D-erythrose 4-phosphate and phosphoenolpyruvate
Step 2 of 7: 3-dehydroquinate synthase (EC 4.2.3.4). Genes: aroB (BPP43_07160, A0A3B6VLH3)
  7-phospho-2-dehydro-3-deoxy-D-arabino-heptonate = 3-dehydroquinate + phosphate [RHEA:21968]
Step 3 of 7: 3-dehydroquinate dehydratase (EC 4.2.1.10). Genes: aroD (BPP43_08210, A0A3B6VXZ9)
  3-dehydroquinate = 3-dehydroshikimate + H2O [RHEA:21096]
Step 4 of 7: shikimate dehydrogenase (NADP(+)) (EC 1.1.1.25). Genes: aroE (BPP43_08205, A0A3B6VM53)
  shikimate + NADP(+) = 3-dehydroshikimate + NADPH + H(+) [RHEA:17737]
Step 5 of 7: shikimate kinase (EC 2.7.1.71). Genes: aroK (BPP43_09700, A0A3B6VSS0)
  shikimate + ATP = 3-phosphoshikimate + ADP + H(+) [RHEA:13121]
Step 6 of 7: 3-phosphoshikimate 1-carboxyvinyltransferase (EC 2.5.1.19). Genes: aroA (BPP43_03755, A0A3B6VJD4)
  3-phosphoshikimate + phosphoenolpyruvate = 5-O-(1-carboxyvinyl)-3-phosphoshikimate + phosphate [RHEA:21256]
Step 7 of 7: chorismate synthase (EC 4.2.3.5). Genes: aroC (BPP43_06285, A0A3B6W045)
  5-O-(1-carboxyvinyl)-3-phosphoshikimate = chorismate + phosphate [RHEA:21020]
